Tetrahydrofolate interconversion in Thermomonospora echinospora

Class: One-carbon metabolism. Proteins placed by automatic annotation (unreviewed entries).

Member: glycine hydroxymethyltransferase (EC 2.1.2.1). Genes: glyA (SAMN04489712_102405, A0A1H5VQF1), glyA (SAMN04489712_10864, A0A1H6BW77)
  (6R)-5,10-methylene-5,6,7,8-tetrahydrofolate + glycine + H2O = (6S)-5,6,7,8-tetrahydrofolate + L-serine [RHEA:15481]
Member: methylenetetrahydrofolate reductase (NADH) (EC 1.5.1.54); methylenetetrahydrofolate reductase [NAD(P)H] (EC 1.5.1.20). Genes: SAMN04489712_101145 (A0A1H5SBX3)
  (6S)-5-methyl-5,6,7,8-tetrahydrofolate + NAD(+) = (6R)-5,10-methylene-5,6,7,8-tetrahydrofolate + NADH + H(+) [RHEA:19821]
Member: methylenetetrahydrofolate dehydrogenase (NADP(+)) (EC 1.5.1.5); methenyltetrahydrofolate cyclohydrolase (EC 3.5.4.9). Genes: folD (SAMN04489712_104527, A0A1H5ZEZ4)
  (6R)-5,10-methylene-5,6,7,8-tetrahydrofolate + NADP(+) = (6R)-5,10-methenyltetrahydrofolate + NADPH [RHEA:22812]
  (6R)-5,10-methenyltetrahydrofolate + H2O = (6R)-10-formyltetrahydrofolate + H(+) [RHEA:23700]
